Exopolysaccharide biosynthesis - Virgibacillus salarius
KEGG pathway vss00543
Organism: Virgibacillus salarius (Prokaryotes > Bacteria > Bacilli > Virgibacillus)
Genes are placed on KEGG's reference pathway by orthology. The organism may not use every step.
Only part of this genome's gene assignments is listed here.
Class: Metabolism > Glycan biosynthesis and metabolism

## Genes
- cysE (PD280_05395): serine O-acetyltransferase [K00640; EC 2.3.1.30]
